Retinol metabolism - Mandrillus leucophaeus (drill)
KEGG pathway mleu00830
Organism: Mandrillus leucophaeus (drill) (Eukaryotes > Animals > Mammals > Primates)
Derived from the reference map by orthology, which does not show that the pathway is active here.
Class: Metabolism > Metabolism of cofactors and vitamins

Reactions
  beta-Carotene => Retinal. beta-Carotene + Oxygen <=> 2 Retinal (R00032, EC 1.13.11.63). Catalysed by beta-carotene 15,15'-dioxygenase: BCO1 (105546790).
  Retinal => Retinoate. Retinal + NAD+ + H2O <=> Retinoate + NADH + H+ (R02123, EC 1.2.1.36). Catalysed by retinal dehydrogenase: ALDH1A1 (105528404), ALDH1A3 (105528484), ALDH1A2 (105541902).
  Retinoate => all-trans-Retinoyl-beta-glucuronide. Retinoate + UDP-glucuronate <=> all-trans-Retinoyl-beta-glucuronide + UDP (R02902, EC 2.4.1.17). Catalysed by glucuronosyltransferase: 105528584, 105530348, 105530351, 105530352, UGT2A3 (105530354), 105530355, 105530356, 105533285, 105533286, 105539813, 105539817, 105539862, 105541223.
  Retinoate => all-trans-18-Hydroxyretinoic acid. Retinoate + [Reduced NADPH---hemoprotein reductase] + Oxygen <=> all-trans-18-Hydroxyretinoic acid + [Oxidized NADPH---hemoprotein reductase] + H2O (R08390, EC 1.14.14.1, 1.14.14.-). Catalysed by cytochrome P450 family 1 subfamily A1: CYP1A1 (105530835); cytochrome P450 family 2 subfamily A: CYP2A24 (105542587); cytochrome P450 family 2 subfamily C: 105553702, 105553718; cytochrome P450 family 26 subfamily A: CYP26A1 (105545524); cytochrome P450 family 26 subfamily B: CYP26B1 (105540157); cytochrome P450 family 26 subfamily C: CYP26C1 (105545525); cytochrome P450 family 3 subfamily A4: CYP3A4 (105543708); cytochrome P450 family 3 subfamily A5: CYP3A5 (105543710); cytochrome P450 family 2 subfamily B6: CYP2B6 (105542145); cytochrome P450 family 2 subfamily C8: 105535381, CYP2C8 (105553656), CYP2C93 (105553690); cytochrome P450 family 2 subfamily C9: CYP2C9 (105534699), CYP2C19 (105534700), 105535382, CYP2C257 (105536626); cytochrome P450 family 2 subfamily C18: CYP2C18 (105545510).
  Retinoate => all-trans-5,6-Epoxyretinoic acid. Retinoate + NADPH + H+ + Oxygen <=> all-trans-5,6-Epoxyretinoic acid + NADP+ + H2O (R08391, EC 1.14.14.1, 1.14.14.-). Catalysed by cytochrome P450 family 2 subfamily A: CYP2A24; cytochrome P450 family 2 subfamily S1: CYP2S1 (105542133); cytochrome P450 family 3 subfamily A4: CYP3A4; cytochrome P450 family 3 subfamily A5: CYP3A5; cytochrome P450 family 2 subfamily B6: CYP2B6.
  Retinoate => all-trans-4-Hydroxyretinoic acid. Retinoate + [Reduced NADPH---hemoprotein reductase] + Oxygen <=> all-trans-4-Hydroxyretinoic acid + [Oxidized NADPH---hemoprotein reductase] + H2O (R08392, EC 1.14.14.1, 1.14.14.-). Catalysed by cytochrome P450 family 1 subfamily A1: CYP1A1; cytochrome P450 family 1 subfamily A2: CYP1A2 (105530834); cytochrome P450 family 2 subfamily A: CYP2A24; cytochrome P450 family 2 subfamily C: 105553702, 105553718; cytochrome P450 family 2 subfamily S1: CYP2S1; cytochrome P450 family 2 subfamily W1: CYP2W1 (105537881); cytochrome P450 family 26 subfamily A: CYP26A1; cytochrome P450 family 26 subfamily B: CYP26B1; cytochrome P450 family 26 subfamily C: CYP26C1; cytochrome P450 family 3 subfamily A4: CYP3A4; cytochrome P450 family 3 subfamily A5: CYP3A5; cytochrome P450 family 2 subfamily B6: CYP2B6; cytochrome P450 family 2 subfamily C8: 105535381, CYP2C8, CYP2C93; cytochrome P450 family 2 subfamily C9: CYP2C9, CYP2C19, 105535382, CYP2C257; cytochrome P450 family 2 subfamily C18: CYP2C18.
  Retinal => Retinoate. Retinal + Oxygen + H2O <=> Retinoate + Hydrogen peroxide (R02125, EC 1.2.3.1). Catalysed by aldehyde oxidase: 105535433, 105535434, 105535457.
  11-cis-Retinal <=> 11-cis-Retinol. 11-cis-Retinol + NAD+ <=> 11-cis-Retinal + NADH + H+ (R03048, EC 1.1.1.315, 1.1.1.-). Catalysed by 11-cis-retinol dehydrogenase / 3alpha-hydroxysteroid dehydrogenase: RDH5 (105532012); retinol dehydrogenase 10: RDH10 (105541119).
  11-cis-Retinol => 11-cis-Retinyl palmitate. Palmitoyl-CoA + 11-cis-Retinol <=> CoA + 11-cis-Retinyl palmitate (R08381, EC 2.3.1.76). Catalysed by diacylglycerol O-acyltransferase 1: DGAT1 (105536363).
  11-cis-Retinol => 11-cis-Retinyl palmitate. Palmitoylphosphatidylcholine + 11-cis-Retinol <=> 11-cis-Retinyl palmitate + 2-Acyl-sn-glycero-3-phosphocholine (R08389, EC 2.3.1.135). Catalysed by phosphatidylcholine-retinol O-acyltransferase: LRAT (105532322).
  11-cis-Retinal <=> 11-cis-Retinol. 11-cis-Retinol + NADP+ <=> 11-cis-Retinal + NADPH + H+ (R08380, EC 1.1.1.-). Catalysed by retinol dehydrogenase 10: RDH10; retinol dehydrogenase 11: RDH11 (105549613).
  9-cis-Retinol <=> 9-cis-Retinal. 9-cis-Retinol + NAD+ <=> 9-cis-Retinal + NADH + H+ (R08382, EC 1.1.1.315). Catalysed by 11-cis-retinol dehydrogenase / 3alpha-hydroxysteroid dehydrogenase: RDH5.
  9-cis-Retinal => 9-cis-Retinoic acid. 9-cis-Retinal + Oxygen + H2O <=> 9-cis-Retinoic acid + Hydrogen peroxide (R08384, EC 1.2.3.1). Catalysed by aldehyde oxidase: 105535433, 105535434, 105535457.
  9-cis-Retinal => 9-cis-Retinoic acid. 9-cis-Retinal + NAD+ + H2O <=> 9-cis-Retinoic acid + NADH + H+ (R08385, EC 1.2.1.36). Catalysed by retinal dehydrogenase: ALDH1A1, ALDH1A3, ALDH1A2.
  9-cis-Retinol <=> 9-cis-Retinal. 9-cis-Retinol + NADP+ <=> 9-cis-Retinal + NADPH + H+ (R08383, EC 1.1.1.-). Catalysed by dehydrogenase/reductase SDR family member 4: DHRS4 (105547203); retinol dehydrogenase 11: RDH11; retinol dehydrogenase 12: RDH12 (105549612).
  Retinol <=> Retinal. Retinol + NAD+ <=> Retinal + NADH + H+ (R02124, EC 1.1.1.1, 1.1.1.105). Catalysed by S-(hydroxymethyl)glutathione dehydrogenase / alcohol dehydrogenase: ADH5 (105532366); retinol dehydrogenase / 3alpha-hydroxysteroid dehydrogenase: DHRS9 (105545288); retinol dehydrogenase 16: 105545554; 17beta-estradiol 17-dehydrogenase / all-trans-retinol dehydrogenase (NAD+) / 3alpha(17beta)-hydroxysteroid dehydrogenase (NAD+): HSD17B6 (105545551); alcohol dehydrogenase 1/7: ADH7 (105531437), 105531450, 105532362, 105537496, 105537497; alcohol dehydrogenase 6: ADH6 (105532364); alcohol dehydrogenase 4: ADH4 (105532365); all-trans-retinol dehydrogenase (NAD+): SDR16C5 (105552066); dehydrogenase/reductase SDR family member 7C: DHRS7C (105534435).
  Retinol => Retinyl ester. Acyl-CoA + Retinol <=> CoA + Retinyl ester (R02366, EC 2.3.1.76). Catalysed by diacylglycerol O-acyltransferase 1: DGAT1; diacylglycerol O-acyltransferase 2-like protein 4: AWAT2 (105548133).
  Retinyl ester => Retinol. Retinyl palmitate + H2O <=> Retinol + Hexadecanoic acid (R02368, EC 3.1.1.-). Catalysed by patatin-like phospholipase domain-containing protein 4: PNPLA4 (105535156).
  Retinol <=> Retinyl palmitate. Palmitoyl-CoA + Retinol <=> CoA + Retinyl palmitate (R02367, EC 2.3.1.76). Catalysed by diacylglycerol O-acyltransferase 1: DGAT1; diacylglycerol O-acyltransferase 2-like protein 4: AWAT2.
  Retinol => all-trans-13,14-Dihydroretinol. all-trans-13,14-Dihydroretinol + Acceptor <=> Retinol + Reduced acceptor (R07163, EC 1.3.99.23). Catalysed by all-trans-retinol 13,14-reductase: RETSAT (105528846).
  Retinol <=> Retinal. Retinol + NADP+ <=> Retinal + NADPH + H+ (R08379, EC 1.1.1.300, 1.1.1.-). Catalysed by short-chain dehydrogenase/reductase 3: DHRS3 (105551362); dehydrogenase/reductase SDR family member 4: DHRS4; retinol dehydrogenase 8: RDH8 (105549670); retinol dehydrogenase 10: RDH10; retinol dehydrogenase 11: RDH11; retinol dehydrogenase 12: RDH12; retinol dehydrogenase 13: RDH13 (105551617).
  Retinol => Retinyl ester. Phosphatidylcholine + Retinol <=> 2-Acyl-sn-glycero-3-phosphocholine + Retinyl ester (R08387, EC 2.3.1.135). Catalysed by phosphatidylcholine-retinol O-acyltransferase: LRAT.
  Retinyl ester => 11-cis-Retinol. Retinyl ester + H2O <=> 11-cis-Retinol + Fatty acid (R08388, EC 3.1.1.64). Catalysed by retinoid isomerohydrolase / lutein isomerase: RPE65 (105550109).
  Retinol => all-trans-3,4-Didehydroretinol. Retinol + 2 Reduced adrenal ferredoxin + 2 H+ + Oxygen <=> all-trans-3,4-Didehydroretinol + 2 Oxidized adrenal ferredoxin + 2 H2O (R11952, EC 1.14.19.53). Catalysed by all-trans-retinol 3,4-desaturase: CYP27C1 (105539995).
